Organism: Leptidea sinapis. Proteins placed by automatic annotation (unreviewed entries).

Sub-pathway: 7,8-dihydroneopterin triphosphate from GTP
Step 1 of 1: GTP cyclohydrolase I (EC 3.5.4.16). Genes: LSINAPIS_LOCUS7756 (A0A5E4QD37)
  GTP + H2O = 7,8-dihydroneopterin 3'-triphosphate + formate + H(+) [RHEA:17473]

Pathway: 7,8-dihydroneopterin triphosphate biosynthesis (cofactor biosynthesis) in Leptidea sinapis.
